C21-steroid hormone metabolism in Catagonus wagneri

Class: Lipid metabolism. Proteins placed by automatic annotation (unreviewed entries).

Member: cholesterol monooxygenase (side-chain-cleaving) (EC 1.14.15.6). Genes: CYP11A1 (A0A8C3YEL7)
  6 reduced [adrenodoxin] + cholesterol + 3 O2 + 6 H(+) = 4-methylpentanal + pregnenolone + 6 oxidized [adrenodoxin] + 4 H2O [RHEA:35739]
  2 reduced [adrenodoxin] + cholesterol + O2 + 2 H(+) = (22R)-hydroxycholesterol + 2 oxidized [adrenodoxin] + H2O [RHEA:34335]
  (20R,22R)-20,22-dihydroxycholesterol + 2 reduced [adrenodoxin] + O2 + 2 H(+) = 4-methylpentanal + pregnenolone + 2 oxidized [adrenodoxin] + 2 H2O [RHEA:34343]
